Exopolysaccharide biosynthesis - Pyxidicoccus parkwayensis
KEGG pathway ppak00543
Organism: Pyxidicoccus parkwayensis (Prokaryotes > Bacteria > Myxococcota > Pyxidicoccus)
Derived from the reference map by orthology, which does not show that the pathway is active here.
Only part of this genome's gene assignments is listed here.
Class: Metabolism > Glycan biosynthesis and metabolism

Genes
  JY651_19575: serine acetyltransferase [K00640; EC 2.3.1.30]
  JY651_33745: undecaprenyl/decaprenyl-phosphate alpha-N-acetylglucosaminyl 1-phosphate transferase [K02851; EC 2.7.8.33, 2.7.8.35]
  JY651_05590: MBOAT family protein [K19294]
